D-Arginine and D-ornithine metabolism in unclassified Lachnospiraceae (metagenomic species pangenome msp_0185)
Subsystem of Gut microbiome atlas model msp_0185, a genome-scale metabolic model of unclassified Lachnospiraceae (metagenomic species pangenome msp_0185). It holds 5 reactions.
The model file names no subsystems; reactions are grouped by the subsystem or pathway that their identifiers have in BiGG, VMH, KEGG or MetaCyc, so a group may be only a fragment of its pathway.

reaction | equation | compartment | EC | gene rule | PMID
rxn01778: D-Ornithine:oxygen oxidoreductase (deaminating) | H2O + O2 + D-Ornithine => NH3 + H2O2 + 2-Oxo-5-aminovalerate | cytosol | 1.4.3.3 | - | -
rxn06168: D-Ornithine:2-oxoglutarate aminotransferase | D-Ornithine + 2-Oxo acid <=> H+ + 2-Oxo-5-aminovalerate + D-Amino acid | cytosol | 2.6.1.21 | - | -
rxn06281: D-Arginine:2-oxoglutarate aminotransferase | D-Arginine + 2-Oxo acid <=> H+ + 2-Oxo-5-guanidinopentanoate + D-Amino acid | cytosol | 2.6.1.21 | - | -
rxn02091: D-Arginine:oxygen oxidoreductase (deaminating) | H2O + O2 + D-Arginine => NH3 + H2O2 + 2-Oxo-5-guanidinopentanoate | cytosol | 1.4.3.3 | - | -
rxn02931: D-threo-2,4-diaminopentanoate:NADP+ oxidoreductase(phosphorylating) | H2O + NADP + 2,4-Diaminopentanoate <=> NADPH + NH3 + H+ + 2-Amino-4-oxopentanoate | cytosol | 1.2.1.12, 1.4.1.12 | - | -